S-adenosyl-L-methionine biosynthesis in Demequina lutea

Class: Amino-acid biosynthesis. Proteins placed by automatic annotation (unreviewed entries).

Sub-pathway: S-adenosyl-L-methionine from L-methionine
Step 1 of 1: methionine adenosyltransferase (EC 2.5.1.6). Genes: metK (BKA03_001501, A0A7Y9Z9Q0)
  L-methionine + ATP + H2O = S-adenosyl-L-methionine + phosphate + diphosphate [RHEA:21080]
